One subsystem of AGORA2 Odoribacter splanchnicus ERR1204067, a genome-scale metabolic model of Odoribacter splanchnicus ERR1204067, version 2.01: 13 reactions and 18 genes.
Reactions are grouped by the subsystem they have in other AGORA2 strains.

reaction | equation | compartment | EC | gene rule | PMID
aspartate-semialdehyde dehydrogenase | L-Aspartate 4-semialdehyde + NADP+ + phosphate <=> 4-Phospho-L-aspartate + H+ + NADPH | cytoplasm | 1.2.1.11 | ERR1204067.contigs.RAST.CDS.3684 | -
aspartate kinase | L-aspartate + ATP <=> 4-Phospho-L-aspartate + ADP | cytoplasm | 2.7.2.4 | ERR1204067.contigs.RAST.CDS.2999 or ERR1204067.contigs.RAST.CDS.3310 | -
Glycine Hydroxymethyltransferase, Reversible | L-serine + 5,6,7,8-Tetrahydrofolate <=> Glycine + H2O + 5,10-Methylenetetrahydrofolate | cytoplasm | 2.1.2.1 | ERR1204067.contigs.RAST.CDS.535 | -
glycine-cleavage complex | Glycine + H+ + Lipoylprotein => S-Aminomethyldihydrolipoylprotein + CO2 | cytoplasm | 1.4.4.2 | ERR1204067.contigs.RAST.CDS.1301 | -
glycine cleavage complex | S-Aminomethyldihydrolipoylprotein + 5,6,7,8-Tetrahydrofolate => Dihydrolipolprotein + 5,10-Methylenetetrahydrofolate + Ammonium | cytoplasm | 2.1.2.10 | ERR1204067.contigs.RAST.CDS.788 and ERR1204067.contigs.RAST.CDS.342 | -
glycine-cleavage complex | Dihydrolipolprotein + NAD+ => H+ + Lipoylprotein + NADH | cytoplasm | 1.8.1.4 | ERR1204067.contigs.RAST.CDS.2241 or (ERR1204067.contigs.RAST.CDS.342 and ERR1204067.contigs.RAST.CDS.1301) or (unknown gene and ERR1204067.contigs.RAST.CDS.342 and unknown gene) | -
glycine C-acetyltransferase | Acetyl-CoA + Glycine <=> L-2-amino-3-oxobutanoic acid + CoA | cytoplasm | 2.3.1.29 | ERR1204067.contigs.RAST.CDS.2157 or ERR1204067.contigs.RAST.CDS.2592 | -
3-Phospho-D-glycerateNAD+ 2-oxidoreductase | 3-Phospho-D-glycerate + NAD+ <=> 3-phosphonatooxypyruvate(3-) + H+ + NADH | cytoplasm | 1.1.1.95 | ERR1204067.contigs.RAST.CDS.790 or ERR1204067.contigs.RAST.CDS.2486 or ERR1204067.contigs.RAST.CDS.292 | -
Phosphoserine Transaminase | 3-phosphonatooxypyruvate(3-) + L-glutamate => 2-Oxoglutarate + O-Phospho-L-serine | cytoplasm | 2.6.1.52 | ERR1204067.contigs.RAST.CDS.789 | -
Threonine Synthase | H2O + O-phosphonato-L-homoserine(2-) => phosphate + L-threonine | cytoplasm | 4.2.3.1 | ERR1204067.contigs.RAST.CDS.3957 | -
Threonine aldolase | L-threonine => Acetaldehyde + Glycine | cytoplasm | - | ERR1204067.contigs.RAST.CDS.3934 | -
L-threonine dehydrogenase | NAD+ + L-threonine => L-2-amino-3-oxobutanoic acid + H+ + NADH | cytoplasm | 1.1.1.103 | ERR1204067.contigs.RAST.CDS.406 | -
L-Threonine Deaminase | L-threonine => 2-Oxobutanoate + Ammonium | cytoplasm | 4.3.1.19 | ERR1204067.contigs.RAST.CDS.199 | -

Genes: ERR1204067.contigs.RAST.CDS.3684, ERR1204067.contigs.RAST.CDS.2999, ERR1204067.contigs.RAST.CDS.3310, ERR1204067.contigs.RAST.CDS.1301, ERR1204067.contigs.RAST.CDS.788, ERR1204067.contigs.RAST.CDS.342, ERR1204067.contigs.RAST.CDS.2241, ERR1204067.contigs.RAST.CDS.535, ERR1204067.contigs.RAST.CDS.2157, ERR1204067.contigs.RAST.CDS.2592, ERR1204067.contigs.RAST.CDS.790, ERR1204067.contigs.RAST.CDS.2486, ERR1204067.contigs.RAST.CDS.292, ERR1204067.contigs.RAST.CDS.789, ERR1204067.contigs.RAST.CDS.3934, ERR1204067.contigs.RAST.CDS.406, ERR1204067.contigs.RAST.CDS.199, ERR1204067.contigs.RAST.CDS.3957

Subsystem: Glycine, serine, alanine, and threonine metabolism